FMN biosynthesis in Strongyloides papillosus

Class: Cofactor biosynthesis. Proteins placed by automatic annotation (unreviewed entries).

Other members. Genes: A0A0N5B9T5
